Pathway: Methane metabolism - Bacteroides ovatus
KEGG pathway boa00680
Organism: Bacteroides ovatus (Prokaryotes > Bacteria > Bacteroidota > Bacteroides)
Genes are placed on KEGG's reference pathway by orthology. The organism may not use every step.
Class: Metabolism > Energy metabolism

Methane is metabolized principally by methanotrophs and methanogens in the global carbon cycle. Methanotrophs consume methane as the only source of carbon, while methanogens produce methane as a metabolic byproduct. Methylotrophs, which are microorganisms that can obtain energy for growth by oxidizing one-carbon compounds, such as methanol and methane, are situated between methanotrophs and methanogens. Methanogens can obtain energy for growth by converting a limited number of substrates to methane under anaerobic conditions. Three types of methanogenic pathways are known: CO2 to methane, methanol to methane, and acetate to methane. Methanogens use 2-mercaptoethanesulfonate (CoM; coenzyme M) as the terminal methyl carrier in methanogenesis and have four enzymes for CoM biosynthesis. Coenzyme B-Coenzyme M heterodisulfide reductase (Hdr), requiring for the final reaction steps of methanogenic pathway, is divided into two types: cytoplasmic HdrABC in most methanogens and membrane-bound HdrED in Methanosarcina species. In methanotrophs and methyltrophs methane is oxidized to form formaldehyde, which is at the diverging point for further oxidation to CO2 for energy source and assimilation for biosynthesis. There are three pathways that convert formaldehyde to C2 or C3 compounds: serine pathway, ribulose monophosphate pathway, and xylulose monophosphate pathway. The first two pathways are found in prokaryotes and the third is found in yeast. As a special case of methylotrophs, various amines can be used as carbon sources in trimethylamine metabolism.

Serine biosynthesis, glycerate-3P => serine (module M00020, complete in this genome)
1) 3-Phospho-D-glycerate => 3-Phosphonooxypyruvate. 3-Phospho-D-glycerate + NAD+ <=> 3-Phosphonooxypyruvate + NADH + H+ (R01513, EC 1.1.1.95). Catalysed by D-3-phosphoglycerate dehydrogenase / 2-oxoglutarate reductase: serA (Bovatus_00511).
2) 3-Phosphonooxypyruvate => O-Phospho-L-serine. O-Phospho-L-serine + 2-Oxoglutarate <=> 3-Phosphonooxypyruvate + L-Glutamate (R04173, EC 2.6.1.52). Catalysed by phosphoserine aminotransferase: serC (Bovatus_00510).
3) O-Phospho-L-serine => L-Serine. O-Phospho-L-serine + H2O <=> L-Serine + Orthophosphate (R00582, EC 3.1.3.3). Catalysed by phosphoserine phosphatase: serB (Bovatus_00796).

Formaldehyde assimilation, ribulose monophosphate pathway (module M00345, partly present)
1) D-Ribulose 5-phosphate + Formaldehyde => D-arabino-Hex-3-ulose 6-phosphate. Reaction R05338. No gene is listed for this step.
2) D-arabino-Hex-3-ulose 6-phosphate => D-Fructose 6-phosphate. Reaction R05339. No gene is listed for this step.
3) D-Fructose 6-phosphate => D-Fructose 1,6-bisphosphate. ATP + D-Fructose 6-phosphate <=> ADP + D-Fructose 1,6-bisphosphate (R00756, EC 2.7.1.11). Catalysed by 6-phosphofructokinase 1: pfkA_2 (Bovatus_02100); ATP-dependent phosphofructokinase / diphosphate-dependent phosphofructokinase: pfkA_3 (Bovatus_03488).
4) D-Fructose 1,6-bisphosphate <=> D-Glyceraldehyde 3-phosphate. D-Fructose 1,6-bisphosphate <=> Glycerone phosphate + D-Glyceraldehyde 3-phosphate (R01068, EC 4.1.2.13). Catalysed by fructose-bisphosphate aldolase, class II: fda (Bovatus_01772); fructose-bisphosphate aldolase, class I: fbaB (Bovatus_01713).

Further reactions
* Glycine => L-Serine. 5,10-Methylenetetrahydrofolate + Glycine + H2O <=> Tetrahydrofolate + L-Serine (R00945, EC 2.1.2.1). Catalysed by glycine hydroxymethyltransferase: glyA (Bovatus_00908).
* Hydroxypyruvate => D-Glycerate. D-Glycerate + NAD+ <=> Hydroxypyruvate + NADH + H+ (R01388, EC 1.1.1.29). Catalysed by glycerate dehydrogenase: hprA (Bovatus_00457).
* 2-Phospho-D-glycerate <=> Phosphoenolpyruvate. 2-Phospho-D-glycerate <=> Phosphoenolpyruvate + H2O (R00658, EC 4.2.1.11). Catalysed by enolase 1/2/3: eno (Bovatus_04767).
* Oxaloacetate => (S)-Malate. (S)-Malate + NAD+ <=> Oxaloacetate + NADH + H+ (R00342, EC 1.1.1.37). Catalysed by malate dehydrogenase: mdh_1 (Bovatus_02656), mdh_2 (Bovatus_04024).
* Coenzyme M 7-mercaptoheptanoylthreonine-phosphate heterodisulfide => Coenzyme B + Coenzyme M. Coenzyme B + Coenzyme M + 2 Oxidized ferredoxin <=> Coenzyme M 7-mercaptoheptanoylthreonine-phosphate heterodisulfide + 2 Reduced ferredoxin + 2 H+ (R11931, EC 1.8.7.3). Catalysed by heterodisulfide reductase subunit A2: Bovatus_04658; heterodisulfide reductase subunit B2: Bovatus_04657; heterodisulfide reductase subunit C2: Bovatus_04656.
* Coenzyme M 7-mercaptoheptanoylthreonine-phosphate heterodisulfide => Coenzyme B + Coenzyme M. Coenzyme B + Coenzyme M + 2 Coenzyme F420 + 2 Reduced ferredoxin + 2 H+ <=> Coenzyme M 7-mercaptoheptanoylthreonine-phosphate heterodisulfide + 2 Reduced coenzyme F420 + 2 Oxidized ferredoxin (R11928, EC 1.8.98.4). Catalysed by heterodisulfide reductase subunit A2: Bovatus_04658; heterodisulfide reductase subunit B2: Bovatus_04657; heterodisulfide reductase subunit C2: Bovatus_04656.
* Coenzyme M 7-mercaptoheptanoylthreonine-phosphate heterodisulfide => Coenzyme B + Coenzyme M. Coenzyme B + Coenzyme M + 2 Reduced ferredoxin + 2 H+ <=> Coenzyme M 7-mercaptoheptanoylthreonine-phosphate heterodisulfide + 2 Oxidized ferredoxin + 2 Hydrogen (R11943, EC 1.8.98.5). Catalysed by heterodisulfide reductase subunit A2: Bovatus_04658; heterodisulfide reductase subunit B2: Bovatus_04657; heterodisulfide reductase subunit C2: Bovatus_04656; F420-non-reducing hydrogenase iron-sulfur subunit: Bovatus_04659.
* Coenzyme M 7-mercaptoheptanoylthreonine-phosphate heterodisulfide => Coenzyme B + Coenzyme M. Coenzyme B + Coenzyme M + 2 Reduced ferredoxin + 2 CO2 + 2 H+ <=> Coenzyme M 7-mercaptoheptanoylthreonine-phosphate heterodisulfide + 2 Oxidized ferredoxin + 2 Formate (R11944, EC 1.8.98.6). Catalysed by heterodisulfide reductase subunit A2: Bovatus_04658; heterodisulfide reductase subunit B2: Bovatus_04657; heterodisulfide reductase subunit C2: Bovatus_04656; F420-non-reducing hydrogenase iron-sulfur subunit: Bovatus_04659.
* Acetate <=> Acetyl phosphate. ATP + Acetate <=> ADP + Acetyl phosphate (R00315, EC 2.7.2.1). Catalysed by acetate kinase: ackA (Bovatus_03790).
* Acetyl phosphate <=> Acetyl-CoA. Acetyl-CoA + Orthophosphate <=> CoA + Acetyl phosphate (R00230, EC 2.3.1.8). Catalysed by phosphate acetyltransferase: pta_2 (Bovatus_03789).
* Acetate <=> Acetyl-CoA. ATP + Acetate + CoA <=> AMP + Diphosphate + Acetyl-CoA (R00235, EC 6.2.1.1). Catalysed by acetyl-CoA synthetase: acsA (Bovatus_03870).
* (5-Formylfuran-3-yl)methyl phosphate => [5-(Aminomethyl)furan-3-yl]methyl phosphate. (5-Formylfuran-3-yl)methyl phosphate + L-Alanine <=> [5-(Aminomethyl)furan-3-yl]methyl phosphate + Pyruvate (R11038, EC 2.6.1.108). Catalysed by (5-formylfuran-3-yl)methyl phosphate transaminase: patA_3 (Bovatus_03826).
* (2R)-3-Sulfolactate => 3-Sulfopyruvate. (2R)-3-Sulfolactate + NAD+ <=> 3-Sulfopyruvate + NADH + H+ (R07136, EC 1.1.1.37). Catalysed by malate dehydrogenase: mdh_1, mdh_2.
* D-Fructose 1,6-bisphosphate => D-Fructose 6-phosphate. D-Fructose 1,6-bisphosphate + H2O <=> D-Fructose 6-phosphate + Orthophosphate (R00762, EC 3.1.3.11). Catalysed by fructose-1,6-bisphosphatase III: fbp (Bovatus_00349).
* L-Serine => 5,10-Methylenetetrahydromethanopterin. L-Serine + 5,6,7,8-Tetrahydromethanopterin <=> 5,10-Methylenetetrahydromethanopterin + Glycine + H2O (R09099, EC 2.1.2.1). Catalysed by glycine hydroxymethyltransferase: glyA.
* 2-Phospho-D-glycerate <=> 3-Phospho-D-glycerate (R01518, EC 5.4.2.11, 5.4.2.12). Catalysed by 2,3-bisphosphoglycerate-dependent phosphoglycerate mutase: gpmA (Bovatus_01714); 2,3-bisphosphoglycerate-independent phosphoglycerate mutase: gpmI (Bovatus_03554); 2,3-bisphosphoglycerate-independent phosphoglycerate mutase: Bovatus_02379.

Compounds on the reference map, across all species
CO2; Pyruvate; Acetyl-CoA; Acetate; Oxaloacetate; Glycine; Glyoxylate; Formate; L-Serine; Formaldehyde; Phosphoenolpyruvate; L-Tyrosine; D-Fructose 6-phosphate; Tetrahydrofolate; Glycerone phosphate; D-Glyceraldehyde 3-phosphate; Methanol; 5,10-Methylenetetrahydrofolate; (S)-Malate; Hydroxypyruvate; Glycerone; 3-Phospho-D-glycerate; D-Ribulose 5-phosphate; Methylamine; Acetyl phosphate; D-Xylulose 5-phosphate; CO; D-Glycerate; 2-Oxoadipate; D-Fructose 1,6-bisphosphate; Tyramine; Dimethylamine; Trimethylamine; Sulfoacetaldehyde; 2-Phospho-D-glycerate; Methanofuran; Coenzyme F420; Formylmethanofuran; O-Phospho-L-serine; S-Formylglutathione; N-Methyl-L-glutamate; Reduced coenzyme F420; Trimethylamine N-oxide; 5,6,7,8-Tetrahydromethanopterin; 5-Formyl-5,6,7,8-tetrahydromethanopterin; Methane; 3-Phosphonooxypyruvate; Coenzyme M; 2-(Methylthio)ethanesulfonate; 5,10-Methenyltetrahydromethanopterin; L-Malyl-CoA; 5,10-Methylenetetrahydromethanopterin; 5-Methyl-5,6,7,8-tetrahydromethanopterin; Coenzyme B; 5-Amino-6-(1-D-ribitylamino)uracil; Coenzyme M 7-mercaptoheptanoylthreonine-phosphate heterodisulfide; 3-Sulfopyruvate; D-arabino-Hex-3-ulose 6-phosphate; (2R)-O-Phospho-3-sulfolactate; (2R)-3-Sulfolactate; S-(Hydroxymethyl)glutathione; (R)-(Homo)2-citrate; 2-Oxopimelate; 2-Oxosuberate; 7-Oxoheptanoic acid; 7-Mercaptoheptanoic acid; 7-Mercaptoheptanoylthreonine; (-)-threo-Iso(homo)2-citrate; (R)-(Homo)3-citrate; (-)-threo-Iso(homo)3-citrate; 5-Methyl-H4SPT; Tetrahydrosarcinapterin; Coenzyme F420-3; Coenzyme F420-1; Coenzyme F420-0; 7,8-Didemethyl-8-hydroxy-5-deazariboflavin; (2S)-Lactyl-2-diphospho-5'-guanosine; (2S)-2-Phospholactate; cis-(Homo)2-aconitate; cis-(Homo)3-aconitate; gamma-Glutamyltyramine; (5-Formylfuran-3-yl)methyl phosphate; [5-(Aminomethyl)furan-3-yl]methyl phosphate; [5-(Aminomethyl)furan-3-yl]methyl diphosphate; (4-{4-[2-(gamma-L-Glutamylamino)ethyl]phenoxymethyl}furan-2-yl)methanamine; 5-Amino-5-(4-hydroxybenzyl)-6-(D-ribitylimino)-5,6-dihydrouracil; Dehydro coenzyme F420-0; Enolpyruvoyl-2-diphospho-5'-guanosine

Modules complete in this genome
* Serine biosynthesis, glycerate-3P => serine (M00020)

Related pathways
* Glycolysis / Gluconeogenesis; Pentose phosphate pathway; Glycine, serine and threonine metabolism; Lysine biosynthesis; Glyoxylate and dicarboxylate metabolism; Other carbon fixation pathways; Riboflavin metabolism; Folate biosynthesis; Nitrogen metabolism; Sulfur metabolism
